Organism: Albimonas pacifica. Proteins placed by automatic annotation (unreviewed entries).

Member: 6-carboxytetrahydropterin synthase (EC 4.1.2.50). Genes: SAMN05216258_105466 (A0A1I3H223)
  7,8-dihydroneopterin 3'-triphosphate + H2O = 6-carboxy-5,6,7,8-tetrahydropterin + triphosphate + acetaldehyde + 2 H(+) [RHEA:27966]

Pathway: 7-cyano-7-deazaguanine biosynthesis (purine metabolism) in Albimonas pacifica.
